EMBL GEMs Novosphingobium lentum NBRC 107847: Amino acids and related molecules
Organism: Novosphingobium lentum NBRC 107847
4 reactions and 3 genes.
The model file names no subsystems; reactions are grouped by the subsystem or pathway that their identifiers have in BiGG, VMH, KEGG or MetaCyc, so a group may be only a fragment of its pathway.

1. Dihydroxy acid dehydratase  2 3 dihydroxy 3 methylpentanoate
   (R)-2,3-Dihydroxy-3-methylpentanoate -> H2O + R 2 Oxo 3 methylpentanoate  (cytosol)

2. Isoleucine dehydrogenase, EC 1.4.1.20, 1.4.1.9
   H2O + L-Isoleucine + NAD+ <-> H+ + NADH + Ammonium + R 2 Oxo 3 methylpentanoate  (cytosol)
   Genes: WP_068072593.1

3. Histidinol phosphate transaminase, EC 2.6.1.9
   L-Glutamate + 3-(Imidazol-4-yl)-2-oxopropyl phosphate -> 2-Oxoglutarate + H+ + L-Histidinol phosphate  (cytosol)
   Genes: WP_068076565.1

4. Ornithine carbamoyltransferase, EC 2.1.3.3
   Carbamoyl phosphate + L Ornithine <-> L-Citrulline + H+ + Phosphate  (cytosol)
   Genes: WP_068076119.1